IMP biosynthesis via de novo pathway in Galbibacter marinus

Class: Purine metabolism. Proteins placed by automatic annotation (unreviewed entries).

Sub-pathway: IMP from 5-formamido-1-(5-phospho-D-ribosyl)imidazole-4-carboxamide
Step 1 of 1: IMP cyclohydrolase (EC 3.5.4.10); phosphoribosylaminoimidazolecarboxamide formyltransferase (EC 2.1.2.3). Genes: purH (I215_04855, K2P4B3)
  IMP + H2O = 5-formamido-1-(5-phospho-D-ribosyl)imidazole-4-carboxamide [RHEA:18445]
  (6R)-10-formyltetrahydrofolate + 5-amino-1-(5-phospho-beta-D-ribosyl)imidazole-4-carboxamide = 5-formamido-1-(5-phospho-D-ribosyl)imidazole-4-carboxamide + (6S)-5,6,7,8-tetrahydrofolate [RHEA:22192]

Sub-pathway: N(1)-(5-phospho-D-ribosyl)glycinamide from 5-phospho-alpha-D-ribose 1-diphosphate
Step 2 of 2: phosphoribosylamine--glycine ligase (EC 6.3.4.13). Genes: purD (I215_14094, K2NZ92)
  5-phospho-beta-D-ribosylamine + glycine + ATP = N(1)-(5-phospho-beta-D-ribosyl)glycinamide + ADP + phosphate + H(+) [RHEA:17453]

Sub-pathway: N(2)-formyl-N(1)-(5-phospho-D-ribosyl)glycinamide from N(1)-(5-phospho-D-ribosyl)glycinamide (10-formyl THF route)
Step 1 of 1: phosphoribosylglycinamide formyltransferase 1 (EC 2.1.2.2). Genes: purN (I215_00400, K2P6G9)
  N(1)-(5-phospho-beta-D-ribosyl)glycinamide + (6R)-10-formyltetrahydrofolate = N(2)-formyl-N(1)-(5-phospho-beta-D-ribosyl)glycinamide + (6S)-5,6,7,8-tetrahydrofolate + H(+) [RHEA:15053]

Sub-pathway: 5-amino-1-(5-phospho-D-ribosyl)imidazole from N(2)-formyl-N(1)-(5-phospho-D-ribosyl)glycinamide
Step 1 of 2: phosphoribosylformylglycinamidine synthase (EC 6.3.5.3). Genes: purL (I215_07611, K2PS15)
  N(2)-formyl-N(1)-(5-phospho-beta-D-ribosyl)glycinamide + L-glutamine + ATP + H2O = 2-formamido-N(1)-(5-O-phospho-beta-D-ribosyl)acetamidine + L-glutamate + ADP + phosphate + H(+) [RHEA:17129]
Step 2 of 2: phosphoribosylformylglycinamidine cyclo-ligase (EC 6.3.3.1). Genes: I215_11324 (K2P0T4)
  2-formamido-N(1)-(5-O-phospho-beta-D-ribosyl)acetamidine + ATP = 5-amino-1-(5-phospho-beta-D-ribosyl)imidazole + ADP + phosphate + H(+) [RHEA:23032]

Sub-pathway: 5-amino-1-(5-phospho-D-ribosyl)imidazole-4-carboxylate from 5-amino-1-(5-phospho-D-ribosyl)imidazole (N5-CAIR route)
Step 1 of 2: 5-(carboxyamino)imidazole ribonucleotide synthase (EC 6.3.4.18). Genes: purK (I215_14641, K2PR60)
  5-amino-1-(5-phospho-beta-D-ribosyl)imidazole + hydrogencarbonate + ATP = 5-carboxyamino-1-(5-phospho-D-ribosyl)imidazole + ADP + phosphate + 2 H(+) [RHEA:19317]
Step 2 of 2: 5-(carboxyamino)imidazole ribonucleotide mutase (EC 5.4.99.18). Genes: purE (I215_14636, K2NYX9)
  5-carboxyamino-1-(5-phospho-D-ribosyl)imidazole + H(+) = 5-amino-1-(5-phospho-D-ribosyl)imidazole-4-carboxylate [RHEA:13193]

Sub-pathway: 5-amino-1-(5-phospho-D-ribosyl)imidazole-4-carboxamide from 5-amino-1-(5-phospho-D-ribosyl)imidazole-4-carboxylate
Step 1 of 2: phosphoribosylaminoimidazolesuccinocarboxamide synthase (EC 6.3.2.6). Genes: purC (I215_09796, K2P1T5)
  5-amino-1-(5-phospho-D-ribosyl)imidazole-4-carboxylate + L-aspartate + ATP = (2S)-2-[5-amino-1-(5-phospho-beta-D-ribosyl)imidazole-4-carboxamido]succinate + ADP + phosphate + 2 H(+) [RHEA:22628]
Step 2 of 2: adenylosuccinate lyase (EC 4.3.2.2). Genes: I215_03038 (K2PYD6)
  (2S)-2-[5-amino-1-(5-phospho-beta-D-ribosyl)imidazole-4-carboxamido]succinate = 5-amino-1-(5-phospho-beta-D-ribosyl)imidazole-4-carboxamide + fumarate [RHEA:23920]
  N(6)-(1,2-dicarboxyethyl)-AMP = fumarate + AMP [RHEA:16853]

Sub-pathway: formate from 10-formyl-5,6,7,8-tetrahydrofolate
Step 1 of 1: formyltetrahydrofolate deformylase (EC 3.5.1.10). Genes: purU (I215_11299, K2P0T0)
  (6R)-10-formyltetrahydrofolate + H2O = (6S)-5,6,7,8-tetrahydrofolate + formate + H(+) [RHEA:19833]
